# MAPK signaling pathway - Alligator mississippiensis (American alligator)
KEGG pathway amj04010
Organism: Alligator mississippiensis (American alligator) (Eukaryotes > Animals > Reptiles > Crocodylia)
Projected from a reference pathway through KEGG orthologs, so not all of it need apply to this organism.
Class: Environmental Information Processing > Signal transduction

The mitogen-activated protein kinase (MAPK) cascade is a highly conserved module that is involved in various cellular functions, including cell proliferation, differentiation and migration. Mammals express at least four distinctly regulated groups of MAPKs, extracellular signal-related kinases (ERK)-1/2, Jun amino-terminal kinases (JNK1/2/3), p38 proteins (p38alpha/beta/gamma/delta) and ERK5, that are activated by specific MAPKKs: MEK1/2 for ERK1/2, MKK3/6 for the p38, MKK4/7 (JNKK1/2) for the JNKs, and MEK5 for ERK5. Each MAPKK, however, can be activated by more than one MAPKKK, increasing the complexity and diversity of MAPK signalling. Presumably each MAPKKK confers responsiveness to distinct stimuli. For example, activation of ERK1/2 by growth factors depends on the MAPKKK c-Raf, but other MAPKKKs may activate ERK1/2 in response to pro-inflammatory stimuli.

Interactions and regulation (reference wiring, genes placed by orthology)
* 3',5'-Cyclic AMP activates RAPGEF2 and PRKACB/PRKACA.
* RAPGEF2 activates HRAS group (HRAS, KRAS, NRAS, RRAS2, RRAS, MRAS, 102575936 [KRAS]).
* HRAS group activates BRAF and RAF1.
* HRAS group is linked to MAP3K1 (relation type not given).
* RAF1 phosphorylates MAP2K1 and MAP2K2.
* MAP2K2 phosphorylates MAPK1/106737342 [ERK]/109282845 [ERK].
* MAPK1/106737342 [ERK]/109282845 [ERK] binds LAMTOR3.
* MAPK1/106737342 [ERK]/109282845 [ERK] phosphorylates MAPT, STMN1, PLA2G4E group (PLA2G4E, PLA2G4F, PLA2G4B, PLA2G4D, PLA2G4F.1, PLA2G4C, PLA2G4A, 102571708 [PLA2G4], 102571930 [PLA2G4], 102571167 [PLA2G4], 106736657 [PLA2G4], 102572385 [PLA2G4], 102573092 [PLA2G4]), MKNK2/MKNK1, RPS6KA1 group (RPS6KA1, RPS6KA3, RPS6KA6, RPS6KA2), CFP, ELK4 and the complex of MYC + MAX.
* LAMTOR3 binds MAP2K1 and MAP2K2.
* MAP2K1 phosphorylates MAPK1/106737342 [ERK]/109282845 [ERK].
* RPS6KA1 group phosphorylates ATF4.
* MKNK2/MKNK1 phosphorylates ATF4.
* BRAF phosphorylates MAP2K1 and MAP2K2.
* MAP3K1 phosphorylates CHUK/IKBKB/IKBKG, MAP2K4, MAP2K1 and MAP2K2.
* CHUK/IKBKB/IKBKG acts indirectly on NFKB1 group (NFKB1, NFKB2, RELA, RELB).
* MAP2K4 binds MAPK8IP3, CRKL/CRK, FLNA and ARRB1/ARRB2.
* MAP2K4 phosphorylates MAPK10/MAPK8/MAPK9.
* MAPK8IP3 binds MAP3K1.
* MAPK10/MAPK8/MAPK9 binds MAPK8IP3 and CRKL/CRK.
* MAPK10/MAPK8/MAPK9 phosphorylates JUN/FOS, JUND, CFP and TP53.
* MAPK10/MAPK8/MAPK9 inhibits NFATC1 and NFATC3 by phosphorylation.
* PRKACB/PRKACA phosphorylates RAP1A/RAP1B.
* RAP1A/RAP1B activates BRAF.
* Diacylglycerol activates PRKCA/PRKCB/PRKCG and PRKACB/PRKACA.
* PRKCA/PRKCB/PRKCG phosphorylates HRAS group and RAF1.
* CACNA1A group (CACNA1A, CACNA1B, CACNA1C, CACNA1D, CACNA1E, CACNA1F, CACNA1H, CACNA1I, CACNA1S, CACNA2D1, CACNA2D2, CACNA2D3, CACNA2D4, CACNB1, CACNB2, CACNB3, CACNB4, CACNG1, CACNG2, CACNG3, CACNG4, CACNG5, CACNG6, CACNG7, CACNG8) is linked to RASGRF1/RASGRF2 and RASGRP1/RASGRP2/RASGRP3 via Calcium cation.
* RASGRP1/RASGRP2/RASGRP3 activates HRAS group.
* RASGRF1/RASGRF2 activates HRAS group.
* EGF group (EGF, TGFA, EREG, AREG, FGF1, FGF2, FGF20, FGF22, FGF9, FGF6, FGF18, FGF16, FGF8, FGF10, FGF5, FGF17, FGF3, FGF4, FGF7, FGF19, FGF21, FGF23, NGF, BDNF, NTF3, INS, IGF1, IGF2, PDGFA, PDGFB, PDGFD, PDGFC, CSF1, KITLG, VEGFA, PGF, VEGFC, VEGFD, HGF, ANGPT1, ANGPT2, ANGPT4, EFNA2, EFNA5, EFNA1, EFNA3, EFNA4, GDNF, NRTN, ARTN, 102562725 [ANGPT2]) activates EGFR group (EGFR, ERBB2, ERBB3, ERBB4, FGFR1, FGFR2, FGFR3, FGFR4, NGFR, NTRK1, NTRK2, INSR, IGF1R, PDGFRA, PDGFRB, CSF1R, KIT, FLT3, FLT1, FLT4, KDR, MET, TEK, EPHA2, RET, 102568202 [NGFR], 102561001 [FLT1]).
* GNA12/GNG12 activates RASA2.
* RASA2 inhibits HRAS group.
* SOS1/SOS2 binds GRB2.
* SOS1/SOS2 activates HRAS group.
* GRB2 binds EGFR group.
* NF1 inhibits HRAS group.
* RASA1 inhibits HRAS group.
* PTPRR group (PTPRR, PTPN5, PTPN7, DUSP3) inhibits MAPK1/106737342 [ERK]/109282845 [ERK] by dephosphorylation.
* DUSP1 group (DUSP1, DUSP4, DUSP5, DUSP16, DUSP8, DUSP7, DUSP6, DUSP9, DUSP10) inhibits MAPK1/106737342 [ERK]/109282845 [ERK] by dephosphorylation.
* HSPA8/102558322 [HSPA1_6_8]/102569481 [HSPA1_6_8] inhibits MAPK10/MAPK8/MAPK9.
* PPP3CA group (PPP3CA, PPP3CC, PPP3CB, PPP3R1) dephosphorylates NFATC1 and NFATC3.
* The complex of SRF + ELK4 + CFP induces expression of FOS.
* SRF binds CFP and ELK4.
* RAC1 group (RAC1, CDC42, RAC2, RAC3) activates MAP3K1 and PAK1/PAK2.
* PAK1/PAK2 phosphorylates MAP3K2/MAP3K3/102572648 [MAP3K3].
* MAP4K4 phosphorylates MAP3K1.
* MAP4K3 phosphorylates MAP3K1.
* MAP3K9/MAP3K21 phosphorylates MAP2K7.
* MAP2K7 binds MAPK8IP3.
* MAP2K7 phosphorylates MAPK10/MAPK8/MAPK9.
* MAP3K8 phosphorylates MAP3K14, CHUK/IKBKB/IKBKG, MAP2K1 and MAP2K2.
* MAP3K14 acts indirectly on NFKB1 group.
* MAP3K14 phosphorylates CHUK/IKBKB/IKBKG.
* PPM1A inhibits MAP2K3, MAP2K6, MAP2K7 and MAP2K4 by dephosphorylation.
* MAP2K6 phosphorylates MAPK12 group (MAPK12, MAPK11, MAPK13, MAPK14).
* MAPK12 group phosphorylates ATF2, CFP, TP53, ELK4, DDIT3, MAX, MEF2C, MAPKAPK5, MAPKAPK2/MAPKAPK3, RPS6KA5/RPS6KA4 and CDC25B.
* RPS6KA5/RPS6KA4 phosphorylates ATF4.
* MAPKAPK2/MAPKAPK3 phosphorylates HSPB1 and ATF4.
* MAPKAPK5 phosphorylates HSPB1.
* MAP2K3 phosphorylates MAPK12 group.
* MAPK8IP1/MAPK8IP2 binds MAPK10/MAPK8/MAPK9, MAP2K7, MAP3K11 and MAP4K1.
* MAP4K1 phosphorylates MAP3K11.
* MAP3K11 binds MAPK8IP3.
* MAP3K11 phosphorylates MAP2K7.
* DUSP4 group (DUSP4, DUSP5, DUSP16, DUSP8, DUSP7, DUSP9, DUSP10) inhibits MAPK10/MAPK8/MAPK9 and MAPK12 group by dephosphorylation.
* MECOM inhibits MAPK10/MAPK8/MAPK9.
* TNF activates TNFRSF1A.
* TNFRSF1A is linked to TRADD (relation type not given).
* TRADD activates TRAF2.
* TRADD indirectly activates CASP3.
* CASP3 activates STK4/STK3, PAK1/PAK2 and MAP3K1.
* TRAF2 activates MAP4K2, MAP3K5, MAP3K1 and TAB1.
* TAB1 activates MAP3K7.
* MAP3K7 phosphorylates MAP3K14, CHUK/IKBKB/IKBKG, MAP2K3, MAP2K6 and NLK.
* MAP3K5 phosphorylates MAP2K3 and MAP2K6.
* IL1B/102575353 [IL1B] activates IL1R1/IL1RAP.
* IL1R1/IL1RAP activates MYD88.
* MYD88 activates IRAK1/IRAK4.
* IRAK1/IRAK4 indirectly activates TRAF6.
* TRAF6 binds TAB1.
* FASLG activates FAS.
* FAS activates DAXX.
* DAXX activates MAP3K5.
* TGFB1/TGFB2/TGFB3 activates TGFBR2/TGFBR1/102573702 [TGFBR2].
* TGFBR2/TGFBR1/102573702 [TGFBR2] activates DAXX.
* MAP3K12/MAP3K13 phosphorylates MAP2K7.
* MAP3K20 phosphorylates MAP2K7.
* MAP3K6 phosphorylates MAP2K3 and MAP2K6.
* AKT2/AKT3/AKT1 inhibits MAP3K5 and MAP2K4 by phosphorylation.
* PTPRR group inhibits MAPK10/MAPK8/MAPK9 and MAPK12 group by dephosphorylation.
* GADD45A/GADD45B/GADD45G activates MAP3K4.
* MAP3K4 activates MAP2K3 and MAP2K6 by phosphorylation.
* TAB2 binds TRAF6.
* TAB2 activates MAP3K7.
* ECSIT binds TRAF6.
* TAOK3/TAOK1 activates MAP2K3 and MAP2K6 by phosphorylation.
* PPM1B inhibits MAP3K7 by dephosphorylation.
* PPP5C inhibits MAP3K5 by dephosphorylation.
* MAP2K5 phosphorylates MAPK7.
* MAPK7 phosphorylates NR4A1.

Genes
* CACNA1A (102564806): calcium voltage-gated channel subunit alpha1 A [K04344]
* CACNA1B (102564626): calcium voltage-gated channel subunit alpha1 B [K04849]
* CACNA1C (102575519): calcium voltage-gated channel subunit alpha1 C [K04850]
* CACNA1D (102576817): calcium voltage-gated channel subunit alpha1 D [K04851]
* CACNA1E (102561875): calcium voltage-gated channel subunit alpha1 E [K04852]
* CACNA1F (102563169): calcium voltage-gated channel subunit alpha1 F [K04853]
* CACNA1H (102566132): calcium voltage-gated channel subunit alpha1 H [K04855]
* CACNA1I (102567624): calcium voltage-gated channel subunit alpha1 I [K04856]
* CACNA1S (102563699): calcium voltage-gated channel subunit alpha1 S [K04857]
* CACNA2D1 (102565821): calcium voltage-gated channel auxiliary subunit alpha2delta 1 [K04858]
* CACNA2D2 (102558555): calcium voltage-gated channel auxiliary subunit alpha2delta 2 [K04859]
* CACNA2D3 (102570532): calcium voltage-gated channel auxiliary subunit alpha2delta 3 [K04860]
* CACNA2D4 (106736655): calcium voltage-gated channel auxiliary subunit alpha2delta 4 [K04861]
* CACNB1 (102559323): calcium voltage-gated channel auxiliary subunit beta 1 [K04862]
* CACNB2 (102559343): calcium voltage-gated channel auxiliary subunit beta 2 [K04863]
* CACNB3 (102559082): calcium voltage-gated channel auxiliary subunit beta 3 [K04864]
* CACNB4 (106736635): calcium voltage-gated channel auxiliary subunit beta 4 [K04865]
* CACNG1 (102565332): calcium voltage-gated channel auxiliary subunit gamma 1 [K04866]
* CACNG2 (102561501): calcium voltage-gated channel auxiliary subunit gamma 2 [K04867]
* CACNG3 (102572864): calcium voltage-gated channel auxiliary subunit gamma 3 [K04868]
* CACNG4 (102572607): calcium voltage-gated channel auxiliary subunit gamma 4 [K04869]
* CACNG5 (102572375): calcium voltage-gated channel auxiliary subunit gamma 5 [K04870]
* CACNG6 (102570210): calcium voltage-gated channel auxiliary subunit gamma 6 [K04871]
* CACNG7 (102569742): calcium voltage-gated channel auxiliary subunit gamma 7 [K04872]
* CACNG8 (102569980): calcium voltage-gated channel auxiliary subunit gamma 8 [K04873]
* PRKACB (102572143): protein kinase cAMP-activated catalytic subunit beta [K04345; EC 2.7.11.11]
* PRKACA (106737076): cAMP-dependent protein kinase catalytic subunit alpha [K04345; EC 2.7.11.11]
* PRKCA (102572836): protein kinase C alpha [K02677; EC 2.7.11.13]
* PRKCB (102572486): protein kinase C beta [K19662; EC 2.7.11.13]
* PRKCG (102574559): protein kinase C gamma [K19663; EC 2.7.11.13]
* GNA12 (102559993): G protein subunit alpha 12 [K04346]
* GNG12 (102574789): G protein subunit gamma 12 [K04347]
* PPP3CA (102576759): protein phosphatase 3 catalytic subunit alpha [K04348; EC 3.1.3.16]
* PPP3CC (102576061): protein phosphatase 3 catalytic subunit gamma [K04348; EC 3.1.3.16]
* PPP3CB (102573328): protein phosphatase 3 catalytic subunit beta [K04348; EC 3.1.3.16]
* PPP3R1 (106737480): protein phosphatase 3 regulatory subunit B, alpha [K06268]
* RASGRF1 (102564103): Ras protein specific guanine nucleotide releasing factor 1 [K04349]
* RASGRF2 (102560996): Ras protein specific guanine nucleotide releasing factor 2 [K12326]
* RASGRP1 (106736825): RAS guanyl releasing protein 1 [K04350]
* RASGRP2 (102566493): RAS guanyl releasing protein 2 [K12361]
* RASGRP3 (102577025): RAS guanyl releasing protein 3 [K12362]
* RAPGEF2 (102563879): Rap guanine nucleotide exchange factor 2 [K08018]
* NF1 (102564932): neurofibromin 1 [K08052]
* RASA1 (102577063): RAS p21 protein activator 1 [K04352]
* RASA2 (102559499): RAS p21 protein activator 2 [K08053]
* RAP1A (102571106): RAP1A, member of RAS oncogene family [K04353]
* RAP1B (102561548): RAP1B, member of RAS oncogene family [K07836]
* EGF (102560233): epidermal growth factor [K04357]
* TGFA (102570675): transforming growth factor alpha [K08774]
* EREG (102567241): epiregulin [K09784]
* AREG (102570896): amphiregulin [K09782]
* FGF1 (102570160): fibroblast growth factor 1 [K18496]
* FGF2 (102567370): fibroblast growth factor 2 [K18497]
* FGF20 (102571915): fibroblast growth factor 20 [K04358]
* FGF22 (102572653): fibroblast growth factor 22 [K04358]
* FGF9 (102577004): fibroblast growth factor 9 [K04358]
* FGF6 (102564109): fibroblast growth factor 6 [K04358]
* FGF18 (102564190): fibroblast growth factor 18 [K04358]
* FGF16 (102573090): fibroblast growth factor 16 [K04358]
* FGF8 (106737014): fibroblast growth factor 8 [K04358]
* FGF10 (102568685): fibroblast growth factor 10 [K04358]
* FGF5 (102572183): fibroblast growth factor 5 [K04358]
* FGF17 (102570596): fibroblast growth factor 17 [K04358]
* FGF3 (102563948): fibroblast growth factor 3 [K04358]
* FGF4 (102563000): fibroblast growth factor 4 [K04358]
* FGF7 (109280173): fibroblast growth factor 7 [K04358]
* FGF19 (102563235): fibroblast growth factor 19 [K22603]
* FGF21 (102565552): fibroblast growth factor 21 [K22429]
* FGF23 (102564803): fibroblast growth factor 23 [K22428]
* NGF (102568830): nerve growth factor [K02582]
* BDNF (102568446): brain derived neurotrophic factor [K04355]
* NTF3 (102573443): neurotrophin 3 [K04356]
* INS (102565762): insulin [K04526]
* IGF1 (102559209): insulin like growth factor 1 [K05459]
* IGF2 (102565996): insulin like growth factor 2 [K13769]
* PDGFA (102568490): platelet derived growth factor subunit A [K04359]
* PDGFB (102562234): platelet derived growth factor subunit B [K17386]
* PDGFD (102572032): platelet derived growth factor D [K05450]
* PDGFC (102569106): platelet derived growth factor C [K05450]
* CSF1 (102560814): colony stimulating factor 1 [K05453]
* KITLG (102568076): KIT ligand [K05461]
* VEGFA (102576555): vascular endothelial growth factor A [K05448]
* PGF (102567693): placental growth factor [K16859]
* VEGFC (102571219): vascular endothelial growth factor C [K05449]
* VEGFD (102569065): vascular endothelial growth factor D [K05449]
* HGF (102564574): hepatocyte growth factor [K05460]
* ANGPT1 (102569108): angiopoietin 1 [K05465]
* 102562725: angiopoietin-2 [K05466]
* ANGPT2 (102572586): angiopoietin 2 [K05466]
* ANGPT4 (102567404): angiopoietin 4 [K05467]
* EFNA2 (109283968): ephrin A2 [K05462]
* EFNA5 (102574357): ephrin A5 [K05462]
* EFNA1 (102566292): ephrin A1 [K05462]
* EFNA3 (102566528): ephrin A3 [K05462]
* EFNA4 (102566764): ephrin-A4 [K05462]
* GDNF (102566602): glial cell derived neurotrophic factor [K05452]
* NRTN (102559789): neurturin [K25414]
* ARTN (102558400): artemin [K25415]
* EGFR (102565209): epidermal growth factor receptor [K04361; EC 2.7.10.1]
* ERBB2 (102561352): erb-b2 receptor tyrosine kinase 2 [K05083; EC 2.7.10.1]
* ERBB3 (102577159): erb-b2 receptor tyrosine kinase 3 [K05084; EC 2.7.10.1]
* ERBB4 (102559834): erb-b2 receptor tyrosine kinase 4 [K05085; EC 2.7.10.1]
* FGFR1 (102574117): fibroblast growth factor receptor 1 [K04362; EC 2.7.10.1]
* FGFR2 (102564591): fibroblast growth factor receptor 2 [K05093; EC 2.7.10.1]
* FGFR3 (106736800): fibroblast growth factor receptor 3 [K05094; EC 2.7.10.1]
* FGFR4 (102567148): fibroblast growth factor receptor 4 [K05095; EC 2.7.10.1]
* NGFR (102574002): nerve growth factor receptor [K02583]
* 102568202: tumor necrosis factor receptor superfamily member 16-like [K02583]
* NTRK1 (102568424): neurotrophic receptor tyrosine kinase 1 [K03176; EC 2.7.10.1]
* NTRK2 (102559730): neurotrophic receptor tyrosine kinase 2 [K04360; EC 2.7.10.1]
* INSR (102558884): insulin receptor [K04527; EC 2.7.10.1]
* IGF1R (106736787): insulin like growth factor 1 receptor [K05087; EC 2.7.10.1]
* PDGFRA (102575338): platelet derived growth factor receptor alpha [K04363; EC 2.7.10.1]
* PDGFRB (102566175): platelet derived growth factor receptor beta [K05089; EC 2.7.10.1]
* CSF1R (102565932): colony stimulating factor 1 receptor [K05090; EC 2.7.10.1]
* KIT (102573437): KIT proto-oncogene receptor tyrosine kinase [K05091; EC 2.7.10.1]
* FLT3 (102566323): fms related tyrosine kinase 3 [K05092; EC 2.7.10.1]
* FLT1 (102566553): fms related tyrosine kinase 1 [K05096; EC 2.7.10.1]
* 102561001: vascular endothelial growth factor receptor kdr-like [K05096; EC 2.7.10.1]
* FLT4 (102567838): fms related tyrosine kinase 4 [K05097; EC 2.7.10.1]
* KDR (102567818): kinase insert domain receptor [K05098; EC 2.7.10.1]
* MET (102568767): MET proto-oncogene, receptor tyrosine kinase [K05099; EC 2.7.10.1]
* TEK (102559179): TEK receptor tyrosine kinase [K05121; EC 2.7.10.1]
* EPHA2 (102558799): EPH receptor A2 [K05103; EC 2.7.10.1]
* RET (102573157): ret proto-oncogene [K05126; EC 2.7.10.1]
* GRB2 (102564907): growth factor receptor bound protein 2 [K04364]
* SOS1 (102576889): SOS Ras/Rac guanine nucleotide exchange factor 1 [K03099]
* SOS2 (102572638): SOS Ras/Rho guanine nucleotide exchange factor 2 [K03099]
* HRAS (102562157): HRas proto-oncogene, GTPase [K02833]
* KRAS (102574430): KRAS proto-oncogene, GTPase [K07827]
* 102575936: GTPase HRas [K07827]
* NRAS (102566357): neuroblastoma RAS viral oncogene homolog [K07828]
* RRAS2 (102573349): related RAS viral (r-ras) oncogene homolog 2 [K07830]
* RRAS (102560726): related RAS viral (r-ras) oncogene homolog [K07830]
* MRAS (102573274): muscle RAS oncogene homolog [K07831]
* BRAF (106737102): B-Raf proto-oncogene, serine/threonine kinase [K04365; EC 2.7.11.1]
* RAF1 (102576986): Raf-1 proto-oncogene, serine/threonine kinase [K04366; EC 2.7.11.1]
* MAP2K1 (102563228): mitogen-activated protein kinase kinase 1 [K04368; EC 2.7.12.2]
* MAP2K2 (106736997): mitogen-activated protein kinase kinase 2 [K04369; EC 2.7.12.2]
* LAMTOR3 (102560921): late endosomal/lysosomal adaptor, MAPK and MTOR activator 3 [K04370]
* 106737342: mitogen-activated protein kinase 3 [K04371; EC 2.7.11.24]
* MAPK1 (102561718): mitogen-activated protein kinase 1 [K04371; EC 2.7.11.24]
* 109282845: mitogen-activated protein kinase 3-like [K04371; EC 2.7.11.24]
* MKNK2 (102568822): MAP kinase interacting serine/threonine kinase 2 [K04372; EC 2.7.11.1]
* MKNK1 (102569927): MAP kinase interacting serine/threonine kinase 1 [K04372; EC 2.7.11.1]
* RPS6KA1 (102563194): ribosomal protein S6 kinase A1 [K04373; EC 2.7.11.1]
* RPS6KA3 (102574678): ribosomal protein S6 kinase A3 [K04373; EC 2.7.11.1]
* RPS6KA6 (102561736): ribosomal protein S6 kinase A6 [K04373; EC 2.7.11.1]
* RPS6KA2 (102571036): ribosomal protein S6 kinase A2 [K04373; EC 2.7.11.1]
* ATF4 (102564186): activating transcription factor 4 [K04374]
* CFP (102563072): complement factor properdin [K04375]
* ELK4 (102569765): ELK4, ETS transcription factor [K04376]
* MYC (102561083): v-myc avian myelocytomatosis viral oncogene homolog [K04377]
* SRF (106736977): serum response factor [K04378]
* FOS (102562416): Fos proto-oncogene, AP-1 transcription factor subunit [K04379]
* MAPT (102570040): microtubule associated protein tau [K04380]
* STMN1 (102575487): stathmin 1 [K04381]
* 102571708: cytosolic phospholipase A2 epsilon [K16342; EC 3.1.1.4]
* PLA2G4E (102572619): cytosolic phospholipase A2 epsilon [K16342; EC 3.1.1.4]
* 102571930: cytosolic phospholipase A2 epsilon-like [K16342; EC 3.1.1.4]
* 102571167: cytosolic phospholipase A2 epsilon [K16342; EC 3.1.1.4]
* 106736657: cytosolic phospholipase A2 zeta-like [K16342; EC 3.1.1.4]
* 102572385: cytosolic phospholipase A2 epsilon [K16342; EC 3.1.1.4]
* PLA2G4F (102573324): cytosolic phospholipase A2 delta [K16342; EC 3.1.1.4]
* PLA2G4B (102568256): cytosolic phospholipase A2 beta [K16342; EC 3.1.1.4]
* PLA2G4D (102572848): phospholipase A2 group IVD [K16342; EC 3.1.1.4]
* 102573092: cytosolic phospholipase A2 zeta-like [K16342; EC 3.1.1.4]
* PLA2G4F.1 (102568705): cytosolic phospholipase A2 epsilon [K16342; EC 3.1.1.4]
* PLA2G4C (102570036): phospholipase A2 group IVC [K16342; EC 3.1.1.4]
* PLA2G4A (102564564): phospholipase A2 group IVA [K16342; EC 3.1.1.4]
* TNF (102569751): tumor necrosis factor [K03156]
* IL1B (102570262): interleukin-1 beta [K04519]
* 102575353: uncharacterized LOC102575353 [K04519]
* TGFB1 (102567067): transforming growth factor beta 1 [K13375]
* TGFB2 (102562163): transforming growth factor beta 2 [K13376]
* TGFB3 (102563668): transforming growth factor beta 3 [K13377]
* TNFRSF1A (102560352): TNF receptor superfamily member 1A [K03158]
* IL1R1 (102558564): interleukin-1 receptor type 1 [K04386]
* IL1RAP (102567774): interleukin 1 receptor accessory protein [K04723]
* TGFBR1 (102568992): transforming growth factor beta receptor 1 [K04674; EC 2.7.11.30]
* TGFBR2 (102567839): transforming growth factor beta receptor 2 [K04388; EC 2.7.11.30]
* 102573702: TGF-beta receptor type-2 [K04388; EC 2.7.11.30]
* FASLG (102564044): Fas ligand [K04389]
* FAS (102562734): Fas cell surface death receptor [K04390]
* RAC1 (102576455): ras-related C3 botulinum toxin substrate 1 (rho family, small GTP binding protein Rac1) [K04392]
* RAC2 (102567702): ras-related C3 botulinum toxin substrate 2 (rho family, small GTP binding protein Rac2) [K07860]
* RAC3 (102563759): ras-related C3 botulinum toxin substrate 3 (rho family, small GTP binding protein Rac3) [K07861]
* CDC42 (102558748): cell division cycle 42 [K04393]
* TRADD (102573740): TNFRSF1A associated via death domain [K03171]
* CASP3 (102572621): caspase 3 [K02187; EC 3.4.22.56]
* TRAF2 (102564363): TNF receptor associated factor 2 [K03173; EC 2.3.2.27]
* DAXX (102570112): death domain associated protein [K02308]
* MYD88 (102560312): myeloid differentiation primary response 88 [K04729]
* IRAK1 (102575313): interleukin 1 receptor associated kinase 1 [K04730; EC 2.7.11.1]
* IRAK4 (102560034): interleukin 1 receptor associated kinase 4 [K04733; EC 2.7.11.1]
* TRAF6 (102572036): TNF receptor associated factor 6 [K03175; EC 2.3.2.27]
* GADD45A (102575022): growth arrest and DNA damage inducible alpha [K04402]
* GADD45B (102570271): growth arrest and DNA damage inducible beta [K04402]
* GADD45G (102560377): growth arrest and DNA damage inducible gamma [K04402]
* TAB1 (102563482): TGF-beta activated kinase 1 (MAP3K7) binding protein 1 [K04403]
* TAB2 (102567745): TGF-beta activated kinase 1/MAP3K7 binding protein 2 [K04404]
* ECSIT (102558698): ECSIT signalling integrator [K04405]
* MAP4K3 (102576662): mitogen-activated protein kinase kinase kinase kinase 3 [K04406; EC 2.7.11.1]
* MAP4K4 (102559013): mitogen-activated protein kinase kinase kinase kinase 4 [K04407; EC 2.7.11.1]
* MAP4K1 (102563342): mitogen-activated protein kinase kinase kinase kinase 1 [K04408; EC 2.7.11.1]
* PAK1 (102576325): p21 (RAC1) activated kinase 1 [K04409; EC 2.7.11.1]
* PAK2 (102571099): p21 (RAC1) activated kinase 2 [K04410; EC 2.7.11.1]
* STK4 (102569590): serine/threonine kinase 4 [K04411]
* STK3 (102562825): serine/threonine kinase 3 [K04412]
* MAP4K2 (102569425): mitogen-activated protein kinase kinase kinase kinase 2 [K04414; EC 2.7.11.1]
* MAP3K8 (102566471): mitogen-activated protein kinase kinase kinase 8 [K04415; EC 2.7.11.25]
* MAP3K1 (102562794): mitogen-activated protein kinase kinase kinase 1 [K04416; EC 2.7.11.25]
* MAP3K11 (102570911): mitogen-activated protein kinase kinase kinase 11 [K04419; EC 2.7.11.25]
* MAP3K2 (102574412): mitogen-activated protein kinase kinase kinase 2 [K04420; EC 2.7.11.25]
* 102572648: mitogen-activated protein kinase kinase kinase 3 [K04421; EC 2.7.11.25]
* MAP3K3 (106736961): mitogen-activated protein kinase kinase kinase 3 [K04421; EC 2.7.11.25]
* MAP3K9 (106736664): mitogen-activated protein kinase kinase kinase 9 [K04417; EC 2.7.11.25]
* MAP3K21 (102559099): mitogen-activated protein kinase kinase kinase 21 [K17534; EC 2.7.11.25]
* MAP3K12 (102561424): mitogen-activated protein kinase kinase kinase 12 [K04423; EC 2.7.11.25]
* MAP3K13 (102566049): mitogen-activated protein kinase kinase kinase 13 [K04422; EC 2.7.11.25]
* MAP3K20 (102568383): mitogen-activated protein kinase kinase kinase 20 [K04424; EC 2.7.11.25]
* MAP3K6 (102560853): mitogen-activated protein kinase kinase kinase 6 [K04425; EC 2.7.11.25]
* MAP3K5 (102573024): mitogen-activated protein kinase kinase kinase 5 [K04426; EC 2.7.11.25]
* MAP3K7 (102569201): mitogen-activated protein kinase kinase kinase 7 [K04427; EC 2.7.11.25]
* MAP3K4 (102573918): mitogen-activated protein kinase kinase kinase 4 [K04428; EC 2.7.11.25]
* TAOK3 (102557819): TAO kinase 3 [K04429; EC 2.7.11.1]
* TAOK1 (106736952): TAO kinase 1 [K04429; EC 2.7.11.1]
* MAP2K4 (102577347): mitogen-activated protein kinase kinase 4 [K04430; EC 2.7.12.2]
* MAP2K7 (102562496): mitogen-activated protein kinase kinase 7 [K04431; EC 2.7.12.2]
* MAP2K3 (102566638): mitogen-activated protein kinase kinase 3 [K04432; EC 2.7.12.2]
* MAP2K6 (106736984): mitogen-activated protein kinase kinase 6 [K04433; EC 2.7.12.2]
* MAPK8IP1 (102575866): mitogen-activated protein kinase 8 interacting protein 1 [K04434]
* MAPK8IP2 (102572345): mitogen-activated protein kinase 8 interacting protein 2 [K04435]
* MAPK8IP3 (102571555): mitogen-activated protein kinase 8 interacting protein 3 [K04436]
* FLNA (102573539): filamin A [K04437]
* CRKL (102557881): CRK like proto-oncogene, adaptor protein [K04438]
* CRK (102559298): CRK proto-oncogene, adaptor protein [K04438]
* ARRB1 (102562246): arrestin beta 1 [K04439]
* ARRB2 (102577053): arrestin beta 2 [K04439]
* MAPK10 (102566087): mitogen-activated protein kinase 10 [K04440; EC 2.7.11.24]
* MAPK8 (102570366): mitogen-activated protein kinase 8 [K04440; EC 2.7.11.24]
* MAPK9 (102570628): mitogen-activated protein kinase 9 [K04440; EC 2.7.11.24]
* MAPK12 (102571419): mitogen-activated protein kinase 12 [K04441; EC 2.7.11.24]
* MAPK11 (102571177): mitogen-activated protein kinase 11 [K04441; EC 2.7.11.24]
* MAPK13 (106736779): mitogen-activated protein kinase 13 [K04441; EC 2.7.11.24]
* MAPK14 (102565670): mitogen-activated protein kinase 14 [K04441; EC 2.7.11.24]
* MAPKAPK5 (102573148): mitogen-activated protein kinase-activated protein kinase 5 [K04442; EC 2.7.11.1]
* MAPKAPK2 (102563674): mitogen-activated protein kinase-activated protein kinase 2 [K04443; EC 2.7.11.1]
* MAPKAPK3 (106736633): mitogen-activated protein kinase-activated protein kinase 3 [K04444; EC 2.7.11.1]
* RPS6KA5 (102576860): ribosomal protein S6 kinase A5 [K04445; EC 2.7.11.1]
* RPS6KA4 (102557866): ribosomal protein S6 kinase alpha-4 [K16510; EC 2.7.11.1]
* CDC25B (102576728): cell division cycle 25B [K05866; EC 3.1.3.48]
* NFATC1 (102559296): nuclear factor of activated T-cells 1 [K04446]
* NFATC3 (102558779): nuclear factor of activated T-cells 3 [K17333]
* JUN (102566064): Jun proto-oncogene, AP-1 transcription factor subunit [K04448]
* JUND (102558421): JunD proto-oncogene, AP-1 transcription factor subunit [K04449]
* ATF2 (102572172): activating transcription factor 2 [K04450]
* TP53 (102570618): tumor protein p53 [K04451]
* DDIT3 (102574043): DNA damage inducible transcript 3 [K04452]
* MAX (102574691): MYC associated factor X [K04453]
* MEF2C (102573957): myocyte enhancer factor 2C [K04454]
* HSPB1 (102575596): heat shock protein family B (small) member 1 [K04455]
* AKT2 (102574794): RAC-beta serine/threonine-protein kinase [K04456; EC 2.7.11.1]
* AKT3 (102558879): AKT serine/threonine kinase 3 [K04456; EC 2.7.11.1]
* AKT1 (102564996): AKT serine/threonine kinase 1 [K04456; EC 2.7.11.1]
* PPM1A (102572447): protein phosphatase, Mg2+/Mn2+ dependent 1A [K04457; EC 3.1.3.16]
* PTPRR (106736712): protein tyrosine phosphatase, receptor type R [K04458; EC 3.1.3.48]
* PTPN5 (102557921): protein tyrosine phosphatase, non-receptor type 5 [K18018; EC 3.1.3.48]
* PTPN7 (102560009): protein tyrosine phosphatase, non-receptor type 7 [K18019; EC 3.1.3.48]
* DUSP1 (102559641): dual specificity phosphatase 1 [K21278; EC 3.1.3.16, 3.1.3.48]
* DUSP4 (102560060): dual specificity phosphatase 4 [K04459; EC 3.1.3.16, 3.1.3.48]
* DUSP5 (102574381): dual specificity phosphatase 5 [K04459; EC 3.1.3.16, 3.1.3.48]
* DUSP16 (102566065): dual specificity phosphatase 16 [K04459; EC 3.1.3.16, 3.1.3.48]
* DUSP8 (102568234): dual specificity phosphatase 8 [K04459; EC 3.1.3.16, 3.1.3.48]
* DUSP7 (102565247): dual specificity phosphatase 7 [K04459; EC 3.1.3.16, 3.1.3.48]
* DUSP6 (102567008): dual specificity phosphatase 6 [K21946; EC 3.1.3.16, 3.1.3.48]
* DUSP9 (102573928): dual specificity protein phosphatase 9 [K18498; EC 3.1.3.16, 3.1.3.48]
* DUSP10 (102559914): dual specificity phosphatase 10 [K20216; EC 3.1.3.16, 3.1.3.48]
* DUSP3 (102558037): dual specificity phosphatase 3 [K17614; EC 3.1.3.16, 3.1.3.48]
* PPP5C (102576572): protein phosphatase 5 catalytic subunit [K04460; EC 3.1.3.16]
* PPM1B (102563048): protein phosphatase, Mg2+/Mn2+ dependent 1B [K04461; EC 3.1.3.16]
* 102558322: heat shock 70 kDa protein II [K03283]
* 102569481: heat shock 70 kDa protein 1 [K03283]
* HSPA8 (102568886): heat shock protein family A (Hsp70) member 8 [K03283]
* MECOM (102561786): MDS1 and EVI1 complex locus [K04462; EC 2.1.1.367]
* MAP2K5 (102574038): mitogen-activated protein kinase kinase 5 [K04463; EC 2.7.12.2]
* MAPK7 (102577139): mitogen-activated protein kinase 7 [K04464; EC 2.7.11.24]
* NR4A1 (102572473): nuclear receptor subfamily 4 group A member 1 [K04465]
* MAP3K14 (102575720): mitogen-activated protein kinase kinase kinase 14 [K04466; EC 2.7.11.25]
* CHUK (106736873): conserved helix-loop-helix ubiquitous kinase [K04467; EC 2.7.11.10]
* IKBKB (102561936): inhibitor of nuclear factor kappa B kinase subunit beta [K07209; EC 2.7.11.10]
* IKBKG (102561500): inhibitor of nuclear factor kappa B kinase subunit gamma [K07210]
* NLK (102575019): nemo like kinase [K04468; EC 2.7.11.24]
* NFKB1 (102558052): nuclear factor kappa B subunit 1 [K02580]
* NFKB2 (102565688): nuclear factor kappa B subunit 2 [K04469]
* RELA (102573364): RELA proto-oncogene, NF-kB subunit [K04735]
* RELB (102571096): RELB proto-oncogene, NF-kB subunit [K09253]

Compounds on the reference map, across all species
Calcium cation; Diacylglycerol; Lipopolysaccharide; 3',5'-Cyclic AMP; D-myo-Inositol 1,4,5-trisphosphate

Related pathways
* Phosphatidylinositol signaling system; Cell cycle; p53 signaling pathway; Apoptosis; Wnt signaling pathway
